# Multi-process regulation > phosphatidylinositol and inositol phosphate system

Organism: Lolium perenne
Source: MapMan bin assignment (PLAZA 5.0)

Multi-process regulation > phosphatidylinositol and inositol phosphate system > biosynthesis (45):
V3.Lp_chr1_0G12074, V3.Lp_chr1_0G4486, V3.Lp_chr1_0G6484, V3.Lp_chr1_0G8754, V3.Lp_chr2_0G2248, V3.Lp_chr2_0G23066, V3.Lp_chr2_0G23258, V3.Lp_chr2_0G23838, V3.Lp_chr3_0G10398, V3.Lp_chr3_0G10400, V3.Lp_chr3_0G19446, V3.Lp_chr3_0G20672, V3.Lp_chr3_0G23142, V3.Lp_chr4_0G11132, V3.Lp_chr4_0G11152, V3.Lp_chr4_0G13092, V3.Lp_chr4_0G17964, V3.Lp_chr4_0G18382, V3.Lp_chr4_0G18394, V3.Lp_chr4_0G22820, V3.Lp_chr4_0G24046, V3.Lp_chr4_0G24048, V3.Lp_chr4_0G24196, V3.Lp_chr4_0G24696, V3.Lp_chr4_0G29576,
V3.Lp_chr4_0G7288, V3.Lp_chr4_0G7390, V3.Lp_chr4_0G7968, V3.Lp_chr5_0G12566, V3.Lp_chr5_0G14962, V3.Lp_chr5_0G16668, V3.Lp_chr5_0G17296, V3.Lp_chr5_0G7104, V3.Lp_chr6_0G20338, V3.Lp_chr6_0G3852, V3.Lp_chr6_0G8362, V3.Lp_chr7_0.1G11878, V3.Lp_chr7_0.1G1498, V3.Lp_chr7_0.1G1698, V3.Lp_chr7_0.1G2722, V3.Lp_chr7_0.1G2906, V3.Lp_chr7_0.1G5288, V3.Lp_chr7_0.1G5648, V3.Lp_chr7_0.1G8058, V3.Lp_chr7_0.1G8528

Multi-process regulation > phosphatidylinositol and inositol phosphate system > degradation (37):
V3.Lp_chr3_0G8772, V3.Lp_chr7_0.1G3946, V3.Lp_chr2_0G616, V3.Lp_chr1_0G500, V3.Lp_chr5_0G15876, V3.Lp_chr4_0G23668, V3.Lp_chr1_0G14198, V3.Lp_chr4_0G9494, V3.Lp_chr5_0G9362, V3.Lp_chr4_0G19652, V3.Lp_chr7_0.1G1716, V3.Lp_chr4_0G8442, V3.Lp_chr6_0G4320, V3.Lp_chr5_0G6808, V3.Lp_chr3_0G16230, V3.Lp_chr2_0G21252, V3.Lp_chr6_0G5006, V3.Lp_chr4_0G3964, V3.Lp_chr3_0G11360, V3.Lp_chr1_0G2126, V3.Lp_chr3_0G17628, V3.Lp_chr1_0G1188, V3.Lp_chr5_0G6254, V3.Lp_chr5_0G12372, V3.Lp_chr4_0G19674,
V3.Lp_chr2_0G11124, V3.Lp_chr3_0G8782, V3.Lp_chr4_0G12910, V3.Lp_chr4_0G25908, V3.Lp_chr7_0.1G4556, V3.Lp_chr7_0.1G5690, V3.Lp_chr7_0.1G7930, V3.Lp_chr1_0G15692, V3.Lp_chr6_0G16148, V3.Lp_chr7_0.1G2224, V3.Lp_chr4_0G25118, V3.Lp_chr4_0G16738

Identifier: 27.5
Parent bin: Multi-process regulation
Child terms with annotated genes: Multi-process regulation > phosphatidylinositol and inositol phosphate system > biosynthesis (45); Multi-process regulation > phosphatidylinositol and inositol phosphate system > degradation (37)
